Organism: Olea europaea
Source: MapMan bin assignment (PLAZA 5.0)

Genes assigned to this bin (3):
- Oeu004354.1
- Oeu022974.1
- Oeu015342.1

MapMan bin: Protein biosynthesis > aminoacyl-tRNA synthetase activities > histidine-tRNA ligase
Identifier: 17.2.10
Parent bin: Protein biosynthesis > aminoacyl-tRNA synthetase activities
